Organism: Aquilegia oxysepala
Source: MapMan bin assignment (PLAZA 5.0)

Genes assigned to this bin (3):
- Aqoxy1G03842
- Aqoxy1G03841
- Aqoxy1G02774

MapMan bin: Lipid metabolism > phytosterol biosynthesis > plant sterol pathway > obtusifoliol 14-alpha demethylase
Identifier: 5.5.1.2
Parent bin: Lipid metabolism > phytosterol biosynthesis > plant sterol pathway
